Organism: Homo sapiens

Components:
- LACTB (Serine beta-lactamase-like protein LACTB, mitochondrial, UniProt P83111)
- DGLUCY (D-glutamate cyclase, mitochondrial, UniProt Q7Z3D6)
- GLRX5 (Glutaredoxin-related protein 5, mitochondrial, UniProt Q86SX6)
- NIPSNAP3B (Protein NipSnap homolog 3B, UniProt Q9BS92)
- NIPSNAP3A (Protein NipSnap homolog 3A, UniProt Q9UFN0)

hu.MAP: huMAP3_05930.1
Evidence: machine learning method evidence used in automatic assertion (ECO:0008004)

Complex: Predicted complex DGLUCY-GLRX5-LACTB-NIPSNAP3A and others
Complex Portal accession: CPX-21304